# Cysteine and methionine metabolism - Aquarana catesbeiana (American bullfrog)
KEGG pathway acat00270
Organism: Aquarana catesbeiana (American bullfrog) (Eukaryotes > Animals > Amphibians > Anura)
Derived from the reference map by orthology, which does not show that the pathway is active here.
Class: Metabolism > Amino acid metabolism

Methionine degradation (module M00035, complete in this genome)
(1) L-Methionine => S-Adenosyl-L-methionine. Orthophosphate + Diphosphate + S-Adenosyl-L-methionine <=> ATP + L-Methionine + H2O (R00177, EC 2.5.1.6). Catalysed by S-adenosylmethionine synthetase: MAT1A (141106252), MAT2B (141132383), MAT2A (141133024).
(2) S-Adenosyl-L-methionine => S-Adenosyl-L-homocysteine. S-Adenosyl-L-methionine + DNA cytosine <=> S-Adenosyl-L-homocysteine + 5-Methylcytosine in DNA (R04858, EC 2.1.1.37). Catalysed by DNA (cytosine-5)-methyltransferase 1: DNMT1 (141133274); DNA (cytosine-5)-methyltransferase 3: DNMT3A (141139154), 141139158.
(3) S-Adenosyl-L-homocysteine => L-Homocysteine. S-Adenosyl-L-homocysteine + H2O <=> Adenosine + L-Homocysteine (R00192, EC 3.13.2.1). Catalysed by adenosylhomocysteinase: AHCY (141113310), AHCYL1 (141128536), AHCYL2 (141131732).
(4) L-Serine + L-Homocysteine => L-Cystathionine. L-Serine + L-Homocysteine <=> L-Cystathionine + H2O (R01290, EC 4.2.1.22). Catalysed by cystathionine beta-synthase: CBS (141129540).

Methionine salvage pathway (module M00034, partly present)
(1) L-Methionine => S-Adenosyl-L-methionine. Reaction R00177 (MAT1A, MAT2B, MAT2A), as in step 1 of module M00035.
(2) S-Adenosyl-L-methionine => S-Adenosylmethioninamine. S-Adenosyl-L-methionine + H+ <=> S-Adenosylmethioninamine + CO2 (R00178, EC 4.1.1.50). Catalysed by S-adenosylmethionine decarboxylase: AMD1 (141140190).
(3) S-Adenosylmethioninamine => 5'-Methylthioadenosine. S-Adenosylmethioninamine + Putrescine <=> 5'-Methylthioadenosine + Spermidine (R01920, EC 2.5.1.16). Catalysed by spermidine synthase: SRM (141111297).
(4) 5'-Methylthioadenosine => 5-Methylthio-D-ribose. Reaction R01401. No gene is listed for this step.
(5) 5-Methylthio-D-ribose => S-Methyl-5-thio-D-ribose 1-phosphate. Reaction R04143. No gene is listed for this step.
* Alternative to steps 4-5: 5'-Methylthioadenosine => S-Methyl-5-thio-D-ribose 1-phosphate. 5'-Methylthioadenosine + Orthophosphate <=> Adenine + S-Methyl-5-thio-D-ribose 1-phosphate (R01402, EC 2.4.2.28). Catalysed by 5'-methylthioadenosine phosphorylase: MTAP (141148503).
(6) S-Methyl-5-thio-D-ribose 1-phosphate => S-Methyl-5-thio-D-ribulose 1-phosphate. Reaction R04420. No gene is listed for this step.
(7) S-Methyl-5-thio-D-ribulose 1-phosphate => 2,3-Diketo-5-methylthiopentyl-1-phosphate. Reaction R07392. No gene is listed for this step.
(8) 2,3-Diketo-5-methylthiopentyl-1-phosphate => 2-Hydroxy-3-keto-5-methylthiopentenyl-1-phosphate. Reaction R07393. No gene is listed for this step.
(9) 2-Hydroxy-3-keto-5-methylthiopentenyl-1-phosphate => 1,2-Dihydroxy-5-(methylthio)pent-1-en-3-one. Reaction R07394. No gene is listed for this step.
* Alternative to steps 8-9: 2,3-Diketo-5-methylthiopentyl-1-phosphate => 1,2-Dihydroxy-5-(methylthio)pent-1-en-3-one. 2,3-Diketo-5-methylthiopentyl-1-phosphate + H2O <=> 1,2-Dihydroxy-5-(methylthio)pent-1-en-3-one + Orthophosphate (R07395, EC 3.1.3.77). Catalysed by enolase-phosphatase E1: ENOPH1 (141107123).
(10) 1,2-Dihydroxy-5-(methylthio)pent-1-en-3-one => 4-Methylthio-2-oxobutanoic acid. 1,2-Dihydroxy-5-(methylthio)pent-1-en-3-one + Oxygen <=> 4-Methylthio-2-oxobutanoic acid + Formate (R07364, EC 1.13.11.54). Catalysed by 1,2-dihydroxy-3-keto-5-methylthiopentene dioxygenase: ADI1 (141139395).
(11) 4-Methylthio-2-oxobutanoic acid => L-Methionine. 4-Methylthio-2-oxobutanoic acid + L-Glutamate <=> L-Methionine + 2-Oxoglutarate (R07396, EC 2.6.1.5). Catalysed by tyrosine aminotransferase: TAT (141112818).

Further reactions
* L-Cystathionine => L-Homocysteine. L-Cystathionine + H2O <=> L-Homocysteine + Ammonia + Pyruvate (R01286, EC 4.4.1.13). Catalysed by kynurenine---oxoglutarate transaminase / cysteine-S-conjugate beta-lyase / glutamine---phenylpyruvate transaminase: KYAT3 (141103510), KYAT1 (141108473).
* L-Homocysteine => L-Methionine. 5-Methyltetrahydrofolate + L-Homocysteine <=> Tetrahydrofolate + L-Methionine (R00946, EC 2.1.1.13). Catalysed by 5-methyltetrahydrofolate--homocysteine methyltransferase: MTR (141140439).
* 4-Methylthio-2-oxobutanoic acid => L-Methionine. L-Methionine + H2O + Oxygen <=> 4-Methylthio-2-oxobutanoic acid + Ammonia + Hydrogen peroxide (R00648, EC 1.4.3.2). Catalysed by L-amino-acid oxidase: 141110997.
* S-Adenosylmethioninamine => 5'-Methylthioadenosine. S-Adenosylmethioninamine + Spermidine <=> 5'-Methylthioadenosine + Spermine (R02869, EC 2.5.1.22). Catalysed by spermine synthase: SMS (141128882).
* 1,2-Dihydroxy-5-(methylthio)pent-1-en-3-one => 3-(Methylthio)propanoate. 1,2-Dihydroxy-5-(methylthio)pent-1-en-3-one + Oxygen <=> 3-(Methylthio)propanoate + Formate + CO (R07363, EC 1.13.11.53). Catalysed by 1,2-dihydroxy-3-keto-5-methylthiopentene dioxygenase: ADI1.
* L-Homocysteine => L-Methionine. Betaine + L-Homocysteine <=> N,N-Dimethylglycine + L-Methionine (R02821, EC 2.1.1.5). Catalysed by betaine-homocysteine S-methyltransferase: 141134188.
* L-Homocysteine => L-Methionine. S-Methyl-L-methionine + L-Homocysteine <=> 2 L-Methionine (R11063, EC 2.1.1.10). Catalysed by homocysteine S-methyltransferase: 141127714.
* 2-Oxobutanoate <=> (S)-2-Aminobutanoate. (S)-2-Aminobutanoate + 2-Oxoglutarate <=> 2-Oxobutanoate + L-Glutamate (R10991, EC 2.6.1.42). Catalysed by branched-chain amino acid aminotransferase: 141110956, BCAT1 (141132710).
* (S)-2-Aminobutanoate => gamma-L-Glutamyl-L-2-aminobutyrate. ATP + L-Glutamate + (S)-2-Aminobutanoate <=> ADP + Orthophosphate + gamma-L-Glutamyl-L-2-aminobutyrate (R10993, EC 6.3.2.2). Catalysed by glutamate---cysteine ligase catalytic subunit: GCLC (141139990); glutamate---cysteine ligase regulatory subunit: GCLM (141103480).
* gamma-L-Glutamyl-L-2-aminobutyrate => Ophthalmate. ATP + gamma-L-Glutamyl-L-2-aminobutyrate + Glycine <=> ADP + Orthophosphate + Ophthalmate (R10994, EC 6.3.2.3). Catalysed by glutathione synthase: GSS (141113476).
* 2-Oxobutanoate <=> (S)-2-Aminobutanoate. L-Alanine + 2-Oxobutanoate <=> Pyruvate + (S)-2-Aminobutanoate (R10992, EC 2.6.1.44). Catalysed by alanine-glyoxylate transaminase / (R)-3-amino-2-methylpropionate-pyruvate transaminase: AGXT2 (141132498).
* L-Cysteine <=> Pyruvate. L-Cysteine + H2O <=> Hydrogen sulfide + Pyruvate + Ammonia (R00782, EC 4.4.1.13). Catalysed by kynurenine---oxoglutarate transaminase / cysteine-S-conjugate beta-lyase / glutamine---phenylpyruvate transaminase: KYAT3, KYAT1.
* L-Cysteine => 3-Sulfino-L-alanine. L-Cysteine + Oxygen <=> 3-Sulfino-L-alanine (R00893, EC 1.13.11.20). Catalysed by cysteine dioxygenase: CDO1 (141138212).
* 3-Sulfino-L-alanine => 3-Sulfinylpyruvate. 3-Sulfino-L-alanine + 2-Oxoglutarate <=> 3-Sulfinylpyruvate + L-Glutamate (R02619, EC 2.6.1.1). Catalysed by aspartate aminotransferase, cytoplasmic: GOT1 (141105605), 141133104; aspartate aminotransferase, mitochondrial: GOT2 (141112654).
* L-Cysteine <=> Mercaptopyruvate. L-Cysteine + 2-Oxoglutarate <=> Mercaptopyruvate + L-Glutamate (R00895, EC 2.6.1.3). Catalysed by cysteine transaminase: CISD1 (141106009).
* Mercaptopyruvate => 3-Mercaptolactate. 3-Mercaptolactate + NAD+ <=> Mercaptopyruvate + NADH + H+ (R03104, EC 1.1.1.27). Catalysed by L-lactate dehydrogenase: 141111907, LDHB (141132624).
* L-Cysteine <=> Mercaptopyruvate. L-Cysteine + 2-Oxoglutarate <=> Mercaptopyruvate + Glutamate (R00896, EC 2.6.1.1). Catalysed by aspartate aminotransferase, cytoplasmic: GOT1, 141133104; aspartate aminotransferase, mitochondrial: GOT2.
* L-Cysteate <=> 3-Sulfopyruvate. L-Cysteate + 2-Oxoglutarate <=> 3-Sulfopyruvate + L-Glutamate (R02433, EC 2.6.1.1). Catalysed by aspartate aminotransferase, cytoplasmic: GOT1, 141133104; aspartate aminotransferase, mitochondrial: GOT2.
* L-Cystine => Thiocysteine. L-Cystine + H2O <=> Pyruvate + Ammonia + Thiocysteine (R02408, EC 4.4.1.13). Catalysed by kynurenine---oxoglutarate transaminase / cysteine-S-conjugate beta-lyase / glutamine---phenylpyruvate transaminase: KYAT3, KYAT1.
* L-Serine => Dehydroalanine. L-Serine <=> Dehydroalanine + H2O (R00590, EC 4.3.1.17). Catalysed by L-serine/L-threonine ammonia-lyase: SDS (141144489), 141144497.
* O-Phospho-L-serine <=> 3-Phosphonooxypyruvate. O-Phospho-L-serine + 2-Oxoglutarate <=> 3-Phosphonooxypyruvate + L-Glutamate (R04173, EC 2.6.1.52). Catalysed by phosphoserine aminotransferase: PSAT1 (141146969).
* 3-Phosphonooxypyruvate <=> 3-Phospho-D-glycerate. 3-Phospho-D-glycerate + NAD+ <=> 3-Phosphonooxypyruvate + NADH + H+ (R01513, EC 1.1.1.95). Catalysed by D-3-phosphoglycerate dehydrogenase / 2-oxoglutarate reductase: PHGDH (141148138).
* (2R)-3-Sulfolactate <=> 3-Sulfopyruvate. (2R)-3-Sulfolactate + NAD+ <=> 3-Sulfopyruvate + NADH + H+ (R07136, EC 1.1.1.37). Catalysed by malate dehydrogenase: MDH1 (141140730); malate dehydrogenase: MDH2 (141128117).

Modules complete in this genome
* Methionine degradation (M00035)
